Organism: Gossypium hirsutum
Source: MapMan bin assignment (PLAZA 5.0)

Genes assigned to this bin (52):
Gohir.1Z049602, Gohir.1Z050580, Gohir.A01G108300, Gohir.A01G108400, Gohir.A04G044100, Gohir.A05G188950, Gohir.A05G285000, Gohir.A05G373300, Gohir.A06G029301, Gohir.A06G131300, Gohir.A09G221900, Gohir.A10G094400, Gohir.A10G119001, Gohir.A11G082600, Gohir.A11G265300, Gohir.A11G295400, Gohir.A12G002650, Gohir.A12G065600, Gohir.A12G145700, Gohir.A12G197100, Gohir.A12G237450, Gohir.D01G094666, Gohir.D01G094800, Gohir.D01G102021, Gohir.D02G101800,
Gohir.D02G148550, Gohir.D02G169000, Gohir.D04G042200, Gohir.D04G134000, Gohir.D05G288550, Gohir.D05G338825, Gohir.D05G338875, Gohir.D05G338933, Gohir.D05G338966, Gohir.D05G339800, Gohir.D06G113800, Gohir.D06G137300, Gohir.D07G063200, Gohir.D08G110724, Gohir.D09G224000, Gohir.D10G093400, Gohir.D10G147901, Gohir.D11G091300, Gohir.D11G259000, Gohir.D11G275500, Gohir.D11G311500, Gohir.D12G002350, Gohir.D12G065900, Gohir.D12G103200, Gohir.D12G107600,
Gohir.D12G199700, Gohir.D12G266650

MapMan bin: Enzyme classification > EC_3 hydrolases > EC_3.4 hydrolase acting on peptide bond (peptidase)
Identifier: 50.3.4
Parent bin: Enzyme classification > EC_3 hydrolases
